Pathway: Novobiocin biosynthesis - Roseovarius pelagicus
KEGG pathway rpel00401
Organism: Roseovarius pelagicus (Prokaryotes > Bacteria > Alphaproteobacteria > Roseovarius)
Projected from a reference pathway through KEGG orthologs, so not all of it need apply to this organism.
Class: Metabolism > Biosynthesis of other secondary metabolites

Reactions:
* L-Tyrosine <=> 3-(4-Hydroxyphenyl)pyruvate. L-Tyrosine + 2-Oxoglutarate <=> 3-(4-Hydroxyphenyl)pyruvate + L-Glutamate (R00734, EC 2.6.1.1, 2.6.1.9). Catalysed by aspartate aminotransferase: N7U68_08225, N7U68_17030, N7U68_17770; aspartate aminotransferase: N7U68_09610; histidinol-phosphate aminotransferase: N7U68_08645, hisC (N7U68_16095), N7U68_16770.
* Prephenate => 3-(4-Hydroxyphenyl)pyruvate. Prephenate + NAD+ <=> 3-(4-Hydroxyphenyl)pyruvate + CO2 + NADH + H+ (R01728, EC 1.3.1.12). Catalysed by cyclohexadieny/prephenate dehydrogenase: N7U68_16100.
